Peptidoglycan biosynthesis in Aliirhizobium smilacinae

Class: Cell wall biogenesis. Proteins placed by automatic annotation (unreviewed entries).

Member: D-alanine--D-alanine ligase (EC 6.3.2.4). Genes: ddl (FHP24_19425, A0A5C4XFG0), ddl (FHP24_00605, A0A5C4XN42)
  2 D-alanine + ATP = D-alanyl-D-alanine + ADP + phosphate + H(+) [RHEA:11224]
Member: UDP-N-acetylmuramate dehydrogenase (EC 1.3.1.98). Genes: murB (FHP24_19440, A0A5C4XFZ6)
  UDP-N-acetyl-alpha-D-muramate + NADP(+) = UDP-N-acetyl-3-O-(1-carboxyvinyl)-alpha-D-glucosamine + NADPH + H(+) [RHEA:12248]
Member: glutamate racemase (EC 5.1.1.3). Genes: murI (FHP24_01510, A0A5C4XNI9)
  L-glutamate = D-glutamate [RHEA:12813]
Member: UDP-N-acetylmuramoyl-L-alanine--D-glutamate ligase (EC 6.3.2.9). Genes: murD (FHP24_19460, A0A5C4XFY5)
  UDP-N-acetyl-alpha-D-muramoyl-L-alanine + D-glutamate + ATP = UDP-N-acetyl-alpha-D-muramoyl-L-alanyl-D-glutamate + ADP + phosphate + H(+) [RHEA:16429]
Member: UDP-N-acetylglucosamine 1-carboxyvinyltransferase (EC 2.5.1.7). Genes: murA (FHP24_08185, A0A5C4XS87)
  phosphoenolpyruvate + UDP-N-acetyl-alpha-D-glucosamine = UDP-N-acetyl-3-O-(1-carboxyvinyl)-alpha-D-glucosamine + phosphate [RHEA:18681]
Member: UDP-N-acetylmuramate--L-alanine ligase (EC 6.3.2.8). Genes: murC (FHP24_19445, A0A5C4XGD0)
  UDP-N-acetyl-alpha-D-muramate + L-alanine + ATP = UDP-N-acetyl-alpha-D-muramoyl-L-alanine + ADP + phosphate + H(+) [RHEA:23372]
Member: UDP-N-acetylmuramoyl-L-alanyl-D-glutamate--2,6-diaminopimelate ligase (EC 6.3.2.13). Genes: murE (FHP24_19475, A0A5C4XFH3)
  UDP-N-acetyl-alpha-D-muramoyl-L-alanyl-D-glutamate + meso-2,6-diaminopimelate + ATP = UDP-N-acetyl-alpha-D-muramoyl-L-alanyl-gamma-D-glutamyl-meso-2,6-diaminopimelate + ADP + phosphate + H(+) [RHEA:23676]
Member: peptidoglycan glycosyltransferase (EC 2.4.99.28). Genes: pbpC (FHP24_24480, A0A5C4XDN1), mtgA (FHP24_24365, A0A5C4XEE1), FHP24_02305 (A0A5C4XNS8), FHP24_05460 (A0A5C4XQ30), FHP24_10185 (A0A5C4XTQ8)
  [GlcNAc-(1->4)-Mur2Ac(oyl-L-Ala-gamma-D-Glu-L-Lys-D-Ala-D-Ala)](n)-di-trans,octa-cis-undecaprenyl diphosphate + beta-D-GlcNAc-(1->4)-Mur2Ac(oyl-L-Ala-gamma-D-Glu-L-Lys-D-Ala-D-Ala)-di-trans,octa-cis-undecaprenyl diphosphate = [GlcNAc-(1->4)-Mur2Ac(oyl-L-Ala-gamma-D-Glu-L-Lys-D-Ala-D-Ala)](n+1)-di-trans,octa-cis-undecaprenyl diphosphate + di-trans,octa-cis-undecaprenyl diphosphate + H(+) [RHEA:23708]
Member: UDP-N-acetylmuramoyl-tripeptide--D-alanyl-D-alanine ligase (EC 6.3.2.10). Genes: murF (FHP24_19470, A0A5C4XI60)
  D-alanyl-D-alanine + UDP-N-acetyl-alpha-D-muramoyl-L-alanyl-gamma-D-glutamyl-meso-2,6-diaminopimelate + ATP = UDP-N-acetyl-alpha-D-muramoyl-L-alanyl-gamma-D-glutamyl-meso-2,6-diaminopimeloyl-D-alanyl-D-alanine + ADP + phosphate + H(+) [RHEA:28374]
Member: phospho-N-acetylmuramoyl-pentapeptide-transferase (EC 2.7.8.13). Genes: mraY (FHP24_19465, A0A5C4XFI5)
  UDP-N-acetyl-alpha-D-muramoyl-L-alanyl-gamma-D-glutamyl-meso-2,6-diaminopimeloyl-D-alanyl-D-alanine + di-trans,octa-cis-undecaprenyl phosphate = di-trans,octa-cis-undecaprenyl diphospho-N-acetyl-alpha-D-muramoyl-L-alanyl-D-glutamyl-meso-2,6-diaminopimeloyl-D-alanyl-D-alanine + UMP [RHEA:28386]
Member: undecaprenyldiphospho-muramoylpentapeptide beta-N-acetylglucosaminyltransferase (EC 2.4.1.227). Genes: murG (FHP24_19450, A0A5C4XI55)
  di-trans,octa-cis-undecaprenyl diphospho-N-acetyl-alpha-D-muramoyl-L-alanyl-D-glutamyl-meso-2,6-diaminopimeloyl-D-alanyl-D-alanine + UDP-N-acetyl-alpha-D-glucosamine = di-trans,octa-cis-undecaprenyl diphospho-[N-acetyl-alpha-D-glucosaminyl-(1->4)]-N-acetyl-alpha-D-muramoyl-L-alanyl-D-glutamyl-meso-2,6-diaminopimeloyl-D-alanyl-D-alanine + UDP + H(+) [RHEA:31227]
Other members. Genes: FHP24_23500 (A0A5C4XD39), FHP24_25730 (A0A5C4XE02), FHP24_24175 (A0A5C4XEN2), FHP24_19615 (A0A5C4XGH1), FHP24_17085 (A0A5C4XJ12), FHP24_00510 (A0A5C4XMT5), FHP24_01350 (A0A5C4XNP8), FHP24_02540 (A0A5C4XPC6), FHP24_03990 (A0A5C4XQ87), FHP24_05920 (A0A5C4XQB8), FHP24_05915 (A0A5C4XQK8), FHP24_04985 (A0A5C4XRK1), FHP24_07185 (A0A5C4XRQ3), FHP24_07180 (A0A5C4XRQ4), FHP24_00030 (A0A5C4XTJ3), murJ (FHP24_08915, A0A5C4XUI7)
